SNARE interactions in vesicular transport - Antrostomus carolinensis (chuck-will's-widow)
KEGG pathway acar04130
Organism: Antrostomus carolinensis (chuck-will's-widow) (Eukaryotes > Animals > Birds > other Neoaves)
Genes are placed on KEGG's reference pathway by orthology. The organism may not use every step.
Only part of this genome's gene assignments is listed here.
Class: Genetic Information Processing > Folding, sorting and degradation

## Interactions and regulation (reference wiring, genes placed by orthology)
  VAMP2/VAMP3/114818828 [VAMP1] activates the complex of SNAP23 + STX2.
  VAMP4 activates the complex of SNAP23 + STX2.
  VAMP4 activates the complex of STX16 + STX6 + VTI1B/VTI1A.
  BET1/BET1L activates the complex of SEC22B + GOSR2.
  SEC22B activates the complex of BNIP1 + USE1.

## Genes
  STX2 (104528925): syntaxin-2 [K08486]
  STX19 (104526093): syntaxin 11 [K08487]
  STX11 (104526354): syntaxin 11 [K08487]
  STX7 (104521056): syntaxin-7 [K08488]
  STX16 (104527377): syntaxin 16 [K08489]
  STX17 (104528547): syntaxin 17 [K08491]
  VTI1B (104519170): vesicle transport through interaction with t-SNAREs 1 [K08493]
  VTI1A (104520802): vesicle transport through interaction with t-SNAREs 1 [K08493]
  GOSR1 (104521409): Golgi SNAP receptor complex member 1 [K08495]
  GOSR2 (104521925): Golgi SNAP receptor complex member 2 [K08496]
  BNIP1 (104527459): protein transport protein SEC20 [K08497]
  STX6 (104523920): syntaxin 6 [K08498]
  STX8 (104528428): syntaxin 8 [K08501]
  BET1 (104523011): blocked early in transport 1 [K08504]
  BET1L (104527283): blocked early in transport 1 [K08504]
  USE1 (104519518): unconventional SNARE in the endoplasmic reticulum protein 1 [K08507]
  SNAP23 (104518863): synaptosomal-associated protein 23 isoform X1 [K08508]
  SNAP29 (104529819): synaptosomal-associated protein 29 [K08509]
  114818828: vesicle-associated membrane protein 1 [K08510]
  VAMP4 (104519335): vesicle-associated membrane protein 4 [K08513]
  VAMP7 (104525240): vesicle-associated membrane protein 7 [K08515]
  SEC22B (104531027): vesicle transport protein SEC22 [K08517]
  VAMP2 (104520028): vesicle-associated membrane protein 2 [K13504]
  VAMP3 (104525473): vesicle-associated membrane protein 3 [K13505]
